# Pyruvate metabolism - Paraburkholderia sabiae
KEGG pathway psaa00620
Organism: Paraburkholderia sabiae (Prokaryotes > Bacteria > Betaproteobacteria > Paraburkholderia)
Derived from the reference map by orthology, which does not show that the pathway is active here.
Class: Metabolism > Carbohydrate metabolism

[Pyruvate oxidation, pyruvate => acetyl-CoA (module M00307, complete in this genome)]
1. Pyruvate + Thiamin diphosphate => 2-(alpha-Hydroxyethyl)thiamine diphosphate. Pyruvate + Thiamin diphosphate <=> 2-(alpha-Hydroxyethyl)thiamine diphosphate + CO2 (R00014, EC 1.2.4.1). Catalysed by pyruvate dehydrogenase E1 component: aceE (QEN71_05725), mdeB (QEN71_23695), mdeB (QEN71_40215).
2. 2-(alpha-Hydroxyethyl)thiamine diphosphate + Enzyme N6-(lipoyl)lysine <=> [Dihydrolipoyllysine-residue acetyltransferase] S-acetyldihydrolipoyllysine + Thiamin diphosphate (R03270, EC 1.2.4.1). Catalysed by pyruvate dehydrogenase E1 component: aceE, mdeB.
3. [Dihydrolipoyllysine-residue acetyltransferase] S-acetyldihydrolipoyllysine <=> Acetyl-CoA + Enzyme N6-(dihydrolipoyl)lysine. Acetyl-CoA + Enzyme N6-(dihydrolipoyl)lysine <=> CoA + [Dihydrolipoyllysine-residue acetyltransferase] S-acetyldihydrolipoyllysine (R02569, EC 2.3.1.12). Catalysed by pyruvate dehydrogenase E2 component (dihydrolipoyllysine-residue acetyltransferase): aceF (QEN71_05730), QEN71_14125, aceF (QEN71_40205).
- Alternative to steps 1-3: Pyruvate => Acetyl-CoA. Pyruvate + CoA + NAD+ <=> Acetyl-CoA + CO2 + NADH + H+ (R00209, EC 1.2.1.104). Catalysed by pyruvate dehydrogenase E1 component: aceE, mdeB; dihydrolipoyl dehydrogenase: lpdA (QEN71_05735), QEN71_10420, lpdA (QEN71_23045), lpdA (QEN71_40200); pyruvate dehydrogenase E2 component (dihydrolipoyllysine-residue acetyltransferase): aceF, QEN71_14125.
4. Enzyme N6-(dihydrolipoyl)lysine <=> Enzyme N6-(lipoyl)lysine. Enzyme N6-(dihydrolipoyl)lysine + NAD+ <=> Enzyme N6-(lipoyl)lysine + NADH + H+ (R07618, EC 1.8.1.4). Catalysed by dihydrolipoyl dehydrogenase: lpdA, QEN71_10420.

[Phosphate acetyltransferase-acetate kinase pathway, acetyl-CoA => acetate (module M00579, complete in this genome)]
1. Acetyl-CoA <=> Acetyl phosphate. Acetyl-CoA + Orthophosphate <=> CoA + Acetyl phosphate (R00230, EC 2.3.1.8). Catalysed by phosphate acetyltransferase: QEN71_13530.
2. Acetyl phosphate <=> Acetate. ATP + Acetate <=> ADP + Acetyl phosphate (R00315, EC 2.7.2.1). Catalysed by acetate kinase: QEN71_13535.

[CAM (Crassulacean acid metabolism), dark (module M00168, complete in this genome)]
1. Phosphoenolpyruvate + CO2 => Oxaloacetate. Orthophosphate + Oxaloacetate <=> H2O + Phosphoenolpyruvate + CO2 (R00345, EC 4.1.1.31). Catalysed by phosphoenolpyruvate carboxylase: ppc (QEN71_24950), QEN71_33980.
2. Oxaloacetate <=> (S)-Malate. (S)-Malate + NAD+ <=> Oxaloacetate + NADH + H+ (R00342, EC 1.1.1.37). Catalysed by malate dehydrogenase: QEN71_17565.

[Further reactions]
- (S)-Malate <=> Pyruvate + CO2. (S)-Malate + NADP+ <=> Pyruvate + CO2 + NADPH + H+ (R00216, EC 1.1.1.40). Catalysed by malate dehydrogenase (oxaloacetate-decarboxylating)(NADP+): QEN71_27035, QEN71_28450.
- Pyruvate <=> Phosphoenolpyruvate. ATP + Pyruvate + H2O <=> AMP + Phosphoenolpyruvate + Orthophosphate (R00199, EC 2.7.9.2). Catalysed by pyruvate, water dikinase: ppsA (QEN71_06505).
- Phosphoenolpyruvate => Pyruvate. ATP + Pyruvate <=> ADP + Phosphoenolpyruvate (R00200, EC 2.7.1.40). Catalysed by pyruvate kinase: pyk (QEN71_02430), pyk (QEN71_12195), pyk (QEN71_41430).
- Acetyl phosphate => Acetate. Acetyl phosphate + H2O <=> Acetate + Orthophosphate (R00317, EC 3.6.1.7). Catalysed by acylphosphatase: QEN71_16370.
- Acetate <=> Acetyl adenylate. ATP + Acetate <=> Diphosphate + Acetyl adenylate (R00316, EC 6.2.1.1). Catalysed by acetyl-CoA synthetase: QEN71_12400, QEN71_23705, acs (QEN71_23760).
- Acetyl adenylate <=> Acetyl-CoA. Acetyl adenylate + CoA <=> AMP + Acetyl-CoA (R00236, EC 6.2.1.1). Catalysed by acetyl-CoA synthetase: QEN71_12400, QEN71_23705, acs.
- Acetyl-CoA => Acetoacetyl-CoA. 2 Acetyl-CoA <=> CoA + Acetoacetyl-CoA (R00238, EC 2.3.1.9). Catalysed by acetyl-CoA C-acetyltransferase: QEN71_01125, QEN71_18320, QEN71_18725, QEN71_22170, QEN71_22195, QEN71_22965.
- Acetyl-CoA => (R)-2-Hydroxybutane-1,2,4-tricarboxylate. Acetyl-CoA + H2O + 2-Oxoglutarate <=> (R)-2-Hydroxybutane-1,2,4-tricarboxylate + CoA (R00271, EC 2.3.3.14). Catalysed by homocitrate synthase NifV: nifV (QEN71_42230).
- Acetyl-CoA => (S)-Malate. (S)-Malate + CoA <=> Acetyl-CoA + H2O + Glyoxylate (R00472, EC 2.3.3.9). Catalysed by malate synthase: aceB (QEN71_06250), QEN71_31815.
- Pyruvate => Acetate. Pyruvate + Ubiquinone + H2O <=> Acetate + Ubiquinol + CO2 (R03145, EC 1.2.5.1). Catalysed by pyruvate dehydrogenase (quinone): poxB (QEN71_07705), QEN71_09325.
- Acetate <=> Acetyl-CoA. Succinyl-CoA + Acetate <=> Acetyl-CoA + Succinate (R10343, EC 2.8.3.18). Catalysed by succinyl-CoA:acetate CoA-transferase: QEN71_07615.
- Acetyl-CoA => Malonyl-CoA. ATP + Acetyl-CoA + HCO3- <=> ADP + Orthophosphate + Malonyl-CoA (R00742, EC 6.4.1.2). Catalysed by acetyl-CoA carboxylase, biotin carboxylase subunit: accC (QEN71_27165), accC (QEN71_41205); acetyl-CoA carboxylase carboxyl transferase subunit alpha: QEN71_06140; acetyl-CoA carboxylase carboxyl transferase subunit beta: accD (QEN71_17660); acetyl-CoA carboxylase biotin carboxyl carrier protein: accB (QEN71_27160), accB (QEN71_41200).
- Acetyl-CoA <=> Acetate. Acetyl-CoA + Propanoate <=> Acetate + Propanoyl-CoA (R00928, EC 2.8.3.1). Catalysed by propionate CoA-transferase: QEN71_06630, QEN71_14005, QEN71_17105.
- Acetyl-CoA => alpha-Isopropylmalate. alpha-Isopropylmalate + CoA <=> Acetyl-CoA + 3-Methyl-2-oxobutanoic acid + H2O (R01213, EC 2.3.3.13). Catalysed by 2-isopropylmalate synthase: leuA (QEN71_01640), QEN71_24190.
- (R)-Lactate => Pyruvate. (R)-Lactate + 2 Ferricytochrome c <=> Pyruvate + 2 Ferrocytochrome c + 2 H+ (R00197, EC 1.1.2.4). Catalysed by D-lactate dehydrogenase (cytochrome): QEN71_26570.
- (R)-Lactate <=> Pyruvate. (R)-Lactate + NAD+ <=> Pyruvate + NADH + H+ (R00704, EC 1.1.1.28). Catalysed by D-lactate dehydrogenase: QEN71_26125.
- Phosphoenolpyruvate => Pyruvate. Nucleoside triphosphate + Pyruvate <=> NDP + Phosphoenolpyruvate (R02320, EC 2.7.1.40). Catalysed by pyruvate kinase: pyk.
- Oxaloacetate <=> Phosphoenolpyruvate. GTP + Oxaloacetate <=> GDP + Phosphoenolpyruvate + CO2 (R00431, EC 4.1.1.32). Catalysed by phosphoenolpyruvate carboxykinase (GTP): QEN71_00130.
- Oxaloacetate <=> Phosphoenolpyruvate. ITP + Oxaloacetate <=> IDP + Phosphoenolpyruvate + CO2 (R00726, EC 4.1.1.32). Catalysed by phosphoenolpyruvate carboxykinase (GTP): QEN71_00130.
- (S)-Malate <=> Fumarate. (S)-Malate <=> Fumarate + H2O (R01082, EC 4.2.1.2). Catalysed by fumarate hydratase, class I: QEN71_23775; fumarate hydratase, class II: fumC (QEN71_04360).
- Ethanol <=> Acetaldehyde. Ethanol + NADP+ <=> Acetaldehyde + NADPH + H+ (R00746, EC 1.1.1.2). Catalysed by alcohol dehydrogenase (NADP+): QEN71_19855; alcohol dehydrogenase (NADP+): QEN71_08075.
- Acetaldehyde <=> Acetate. Acetaldehyde + NAD+ + H2O <=> Acetate + NADH + H+ (R00710, EC 1.2.1.3). Catalysed by aldehyde dehydrogenase (NAD+): QEN71_07095, QEN71_13660, QEN71_20190, QEN71_20435, QEN71_21065, QEN71_23575, QEN71_24920, QEN71_31875, QEN71_31960, QEN71_37075, QEN71_38170, QEN71_42020.
- Acetaldehyde <=> Acetate. Acetaldehyde + NADP+ + H2O <=> Acetate + NADPH + H+ (R00711, EC 1.2.1.-). Catalysed by aldehyde dehydrogenase: QEN71_00050.
- Ethanol <=> Acetaldehyde. Ethanol + NAD+ <=> Acetaldehyde + NADH + H+ (R00754, EC 1.1.1.1). Catalysed by S-(hydroxymethyl)glutathione dehydrogenase / alcohol dehydrogenase: QEN71_02555; alcohol dehydrogenase, propanol-preferring: QEN71_37205.
- (R)-S-Lactoylglutathione => (R)-Lactate. (R)-S-Lactoylglutathione + H2O <=> Glutathione + (R)-Lactate (R01736, EC 3.1.2.6). Catalysed by hydroxyacylglutathione hydrolase: QEN71_00645, gloB (QEN71_04760).
- (R)-Lactaldehyde <=> Methylglyoxal. (R)-Lactaldehyde + NAD+ <=> Methylglyoxal + NADH + H+ (R02527, EC 1.1.1.79). Catalysed by glyoxylate/hydroxypyruvate reductase: QEN71_01065, QEN71_32020.
- Methylglyoxal => Pyruvate. Methylglyoxal + NAD+ + H2O <=> Pyruvate + NADH + H+ (R00203, EC 1.2.1.22). Catalysed by lactaldehyde dehydrogenase / glycolaldehyde dehydrogenase: aldA (QEN71_14620).
- (S)-Lactaldehyde => (S)-Lactate. (S)-Lactaldehyde + NAD+ + H2O <=> (S)-Lactate + NADH + H+ (R01446, EC 1.2.1.22). Catalysed by lactaldehyde dehydrogenase / glycolaldehyde dehydrogenase: aldA.
- (R)-S-Lactoylglutathione <=> Methylglyoxal. (R)-S-Lactoylglutathione <=> Glutathione + Methylglyoxal (R02530, EC 4.4.1.5). Catalysed by lactoylglutathione lyase: gloA (QEN71_02140), QEN71_18195.
- Ethanol <=> Acetaldehyde. Ethanol + 2 Ferricytochrome c <=> 2 Ferrocytochrome c + Acetaldehyde + 2 H+ (R05198, EC 1.1.2.8). Catalysed by alcohol dehydrogenase (cytochrome c): QEN71_30170.
- Ethanol => Acetaldehyde. Ethanol + Ubiquinone <=> Acetaldehyde + Ubiquinol (R09479, EC 1.1.5.5). Catalysed by alcohol dehydrogenase (quinone), cytochrome c subunit: QEN71_08595.

[Other genes on the map]
- QEN71_04460: D-glycerate dehydrogenase [K00090; EC 1.1.1.79, 1.1.1.81, 1.1.1.215]
- QEN71_07265: D-glycerate dehydrogenase [K00090; EC 1.1.1.79, 1.1.1.81, 1.1.1.215]

[Modules complete in this genome]
- Phosphate acetyltransferase-acetate kinase pathway, acetyl-CoA => acetate (M00579)
- CAM (Crassulacean acid metabolism), dark (M00168)
- Pyruvate oxidation, pyruvate => acetyl-CoA (M00307)
